Organism: Moschus moschiferus. Proteins placed by automatic annotation (unreviewed entries).

Sub-pathway: AMP from 3',5'-cyclic AMP
Step 1 of 1: 3',5'-cyclic-AMP phosphodiesterase (EC 3.1.4.53). Genes: PDE4D (A0A8C6CJ86), PDE4B (A0A8C6D202), PDE4A (A0A8C6DRS1), PDE8B (A0A8C6DWS2), PDE4C (A0A8C6FTG4)
  3',5'-cyclic AMP + H2O = AMP + H(+) [RHEA:25277]

Not placed at a step:
Other members. Genes: PDE8A (A0A8C6FZ20)

Pathway: 3',5'-cyclic AMP degradation (purine metabolism) in Moschus moschiferus.
